L-homocysteine biosynthesis in Methylomonas methanica MC09

Class: Amino-acid biosynthesis. Proteins placed by automatic annotation (unreviewed entries).

Sub-pathway: L-homocysteine from S-adenosyl-L-homocysteine
Step 1 of 1: adenosylhomocysteinase (EC 3.13.2.1). Genes: ahcY (Metme_0759, G0A5S3)
  S-adenosyl-L-homocysteine + H2O = L-homocysteine + adenosine [RHEA:21708]
